L-asparagine biosynthesis in Agrilus planipennis

Class: Amino-acid biosynthesis. Proteins placed by automatic annotation (unreviewed entries).

Sub-pathway: L-asparagine from L-aspartate (L-Gln route)
Step 1 of 1: asparagine synthase (glutamine-hydrolyzing) (EC 6.3.5.4). Genes: LOC108742177 (A0A1W4XK19)
  L-aspartate + L-glutamine + ATP + H2O = L-asparagine + L-glutamate + AMP + diphosphate + H(+) [RHEA:12228]
